Priestia megaterium YC4-R4
==========================

Carbohydrate-active enzymes of this genome, by CAZy family (locus or protein name [GenBank protein]).
Taxonomy ID: 1404
Lineage: cellular organisms; Bacteria; Bacillati; Bacillota; Bacilli; Caryophanales; Bacillaceae; Priestia
Glycoside Hydrolases (GH) in 43 proteins; GlycosylTransferases (GT) in 59 proteins; Carbohydrate Esterases (CE) in 12 proteins; Carbohydrate-Binding Modules (CBM) in 27 proteins

GH1
  C2I28_24695 [AWD68122.1]
  C2I28_16475 [AWD66562.1]
GH2
  C2I28_18680 [AWD66975.1]
GH4
  C2I28_12050 [AWD65711.1]
  C2I28_13210 [AWD65937.1]
  C2I28_21935 [AWD67591.1]
GH13
  C2I28_12950 (TreC) [AWD65887.1]
  C2I28_20460 [AWD67315.1]
  C2I28_11460 [AWD65598.1]
  C2I28_15220 [AWD66320.1]
  C2I28_07785 [AWD64998.1]
  C2I28_00205 [AWD63556.1]
GH14+CBM20
  C2I28_09855 [AWD65330.1]
GH23
  C2I28_11800 [AWD65664.1]
GH25
  C2I28_20155 [AWD67255.1]
  C2I28_19665 [AWD67161.1]
GH28
  C2I28_17455 [AWD68486.1]
GH31
  C2I28_25015 [AWD68182.1]
  C2I28_26045 [AWD68374.1]
GH32
  C2I28_15890 [AWD66452.1]
  C2I28_15775 [AWD66429.1]
  C2I28_00875 [AWD63683.1]
  C2I28_00200 [AWD63555.1]
GH32+CBM66+CBM66+CBM38+GH32+CBM66
  C2I28_15930 [AWD66460.1]
GH33
  C2I28_17160 [AWD66690.1]
GH36
  C2I28_10440 [AWD65425.1]
GH38
  C2I28_12750 [AWD65848.1]
GH42
  C2I28_17460 [AWD66742.1]
GH57+GT4
  C2I28_04100 [AWD64311.1]
GH68
  C2I28_15770 [AWD66428.1]
  C2I28_15900 [AWD66454.1]
GH126
  C2I28_26780 (fragment) [AWD68639.1]
GH170
  C2I28_12595 [AWD65818.1]
  C2I28_13225 [AWD65940.1]
GH176
  C2I28_01240 [AWD63753.1]
GHnc
  C2I28_26305 [AWD68549.1]
  C2I28_18930 [AWD67021.1]
GT1
  C2I28_24230 [AWD68520.1]
  C2I28_23655 [AWD67921.1]
  C2I28_15545 [AWD66383.1]
  C2I28_00125 [AWD63542.1]
GT2
  C2I28_22905 [AWD67775.1]
  C2I28_26785 [AWD68714.1]
  C2I28_27445 [AWD68768.1]
  C2I28_27415 [AWD68762.1]
  C2I28_24820 [AWD68146.1]
  C2I28_27430 [AWD68765.1]
  C2I28_18910 [AWD68498.1]
  C2I28_18855 [AWD67008.1]
  C2I28_12870 [AWD65871.1]
  C2I28_07680 [AWD64978.1]
  C2I28_18385 [AWD66918.1]
  C2I28_13755 [AWD66039.1]
  C2I28_17925 [AWD66831.1]
  C2I28_13760 [AWD66040.1]
  C2I28_18865 [AWD67010.1]
  C2I28_00775 (PgaC) [AWD63663.1]
  C2I28_01440 [AWD63789.1]
  C2I28_02040 [AWD63905.1]
GT2+GT2
  C2I28_01000 [AWD63707.1]
  C2I28_00990 [AWD63705.1]
GT4
  C2I28_27455 [AWD68770.1]
  C2I28_27375 [AWD68754.1]
  C2I28_27435 [AWD68766.1]
  C2I28_27440 [AWD68767.1]
  C2I28_13745 [AWD66037.1]
  C2I28_18905 [AWD67017.1]
  C2I28_18850 [AWD67007.1]
  C2I28_07675 [AWD64977.1]
  C2I28_13680 [AWD66025.1]
  C2I28_13750 [AWD66038.1]
  C2I28_18925 [AWD67020.1]
  C2I28_18860 [AWD67009.1]
  C2I28_14980 (BshA) [AWD66274.1]
  C2I28_18920 [AWD67019.1]
  C2I28_13685 [AWD66026.1]
  C2I28_05850 [AWD64645.1]
GT5
  C2I28_06030 [AWD64679.1]
GT26
  C2I28_07215 [AWD64887.1]
GT28
  C2I28_23285 [AWD67849.1]
  C2I28_22985 [AWD67791.1]
  C2I28_06700 [AWD64787.1]
  C2I28_16345 [AWD66537.1]
GT32
  C2I28_18900 [AWD67016.1]
GT35
  C2I28_06025 [AWD64678.1]
GT51
  C2I28_23005 [AWD67795.1]
  C2I28_15055 [AWD66289.1]
  C2I28_11150 [AWD65558.1]
  C2I28_07540 [AWD64951.1]
GT119
  C2I28_01685 [AWD63837.1]
  C2I28_26550 [AWD68596.1]
  C2I28_02955 [AWD64084.1]
  C2I28_26580 [AWD68602.1]
  C2I28_14885 [AWD66255.1]
GT122
  C2I28_18870 [AWD67011.1]
CE4
  C2I28_24815 [AWD68145.1]
  C2I28_17760 [AWD66799.1]
  C2I28_17685 [AWD66785.1]
  C2I28_08890 (PdaB) [AWD65181.1]
  C2I28_17965 [AWD66838.1]
  C2I28_16350 [AWD66538.1]
  C2I28_10015 (PdaA) [AWD65362.1]
  C2I28_02285 [AWD63952.1]
  C2I28_00765 (IcaB) [AWD63661.1]
  C2I28_01040 [AWD63715.1]
CE9
  C2I28_13960 (NagA) [AWD66077.1]
CE14
  C2I28_14975 (Bshb1) [AWD66273.1]
CBM41+CBM41+CBM48+GH13
  C2I28_17995 (PulA) [AWD68492.1]
CBM50
  C2I28_22970 [AWD67788.1]
  C2I28_21710 [AWD67552.1]
  C2I28_14465 [AWD66176.1]
  C2I28_14630 [AWD66207.1]
  C2I28_18555 [AWD66952.1]
  C2I28_02055 [AWD63908.1]
  C2I28_04950 (SpoviD) [AWD64468.1]
  C2I28_01510 [AWD63803.1]
  C2I28_03395 [AWD64170.1]
  C2I28_04795 [AWD64438.1]
CBM50+CBM50
  C2I28_24035 [AWD67996.1]
  C2I28_22975 [AWD67789.1]
  C2I28_23810 [AWD67952.1]
  C2I28_10535 [AWD65439.1]
CBM50+CBM50+CBM50
  C2I28_07240 [AWD64892.1]
  C2I28_19480 [AWD67125.1]
CBM50+CBM50+GH18
  C2I28_15540 [AWD68473.1]
  C2I28_16615 [AWD66589.1]
  C2I28_08115 [AWD65052.1]
CBM68+CBM48+GH13
  C2I28_05735 (PulA) [AWD64622.1]
CBMnc+GH13
  C2I28_06045 [AWD64682.1]